Fe(II) oxidation in Saccharina japonica
Subsystem of sjapgem S.japonica carotenoid curated, a genome-scale metabolic model of Saccharina japonica. It holds 3 reactions and 19 genes.

reaction | equation | compartment | EC | gene rule | PMID
NADH-DEHYDROG-A-RXN: NADH:ubiquinone oxidoreductase (H+-transporting) | NADH [cytosol] + 5 H+ [cytosol] + a ubiquinone [cytosol] <=> 4 H+ [extracellular] + NAD+ [cytosol] + an ubiquinol [cytosol] | several | - | (SJ19948) or (SJ15450) or (SJ21017) or (SJ16410) or (SJ22333) or (SJ03600) or (SJ21333) or (SJ10422) or (SJ19412) or (SJ02471) or (SJ15310) or (SJ05715) or (SJ21895) or (SJ09960) or (SJ14995) | -
RXN-15829: ubiquinol-cytochrome-c reductase | a ubiquinone [cytosol] + 2 a reduced CycA1 cytochrome [extracellular] + 4 H+ [cytosol] => an ubiquinol [cytosol] + 2 H+ [extracellular] + 2 an oxidized CycA1 cytochrome [extracellular] | several | - | (SJ16637) or (SJ03106) or (SJ13715) | -
RXN-15830 | oxygen [cytosol] + 4 a reduced c-type cytochrome [extracellular] + 8 H+ [cytosol] => 4 an oxidized c-type cytochrome [extracellular] + 4 H+ [extracellular] + 2 H2O [cytosol] | several | - | SJ06150 | -